# Glycerophospholipid metabolism - Plasmodium gaboni
KEGG pathway pgab00564
Organism: Plasmodium gaboni (Eukaryotes > Protists > Alveolates > Apicomplexans)
Genes are placed on KEGG's reference pathway by orthology. The organism may not use every step.
Only part of this genome's gene assignments is listed here.
Class: Metabolism > Lipid metabolism

Phosphatidylethanolamine (PE) biosynthesis, ethanolamine => PE (module M00092, complete in this genome):
Step 1: Ethanolamine => Ethanolamine phosphate. ATP + Ethanolamine <=> ADP + Ethanolamine phosphate (R01468, EC 2.7.1.82). Catalysed by ethanolamine kinase: PGSY75_1124600.
Step 2: Ethanolamine phosphate => CDP-ethanolamine. CTP + Ethanolamine phosphate <=> Diphosphate + CDP-ethanolamine (R02038, EC 2.7.7.14). Catalysed by ethanolamine-phosphate cytidylyltransferase: PGSY75_1347700.
Step 3: CDP-ethanolamine => Phosphatidylethanolamine. CDP-ethanolamine + 1,2-Diacyl-sn-glycerol <=> CMP + Phosphatidylethanolamine (R02057, EC 2.7.8.1). Catalysed by ethanolaminephosphotransferase: PGSY75_0628300.

Phosphatidylcholine (PC) biosynthesis, choline => PC (module M00090, partly present):
Step 1: Choline => Choline phosphate. ATP + Choline <=> ADP + Choline phosphate (R01021, EC 2.7.1.32). Catalysed by choline kinase: PGSY75_1401800.
Step 2: Choline phosphate => CDP-choline. CTP + Choline phosphate <=> Diphosphate + CDP-choline (R01890, EC 2.7.7.15). Catalysed by choline-phosphate cytidylyltransferase: PGSY75_1316600.
Step 3: CDP-choline => Phosphatidylcholine. Reaction R01321.

Phosphatidylethanolamine (PE) biosynthesis, PA => PS => PE (module M00093, partly present):
Step 1: Phosphatidate => CDP-diacylglycerol. CTP + Phosphatidate <=> Diphosphate + CDP-diacylglycerol (R01799, EC 2.7.7.41). Catalysed by phosphatidate cytidylyltransferase: PGSY75_1409900.
Step 2: CDP-diacylglycerol => Phosphatidylserine. Reaction R01800.
Step 3: Phosphatidylserine => Phosphatidylethanolamine. Phosphatidylserine <=> Phosphatidylethanolamine + CO2 (R02055, EC 4.1.1.65). Catalysed by phosphatidylserine decarboxylase: PGSY75_0927900.

Further reactions:
* Phosphatidate => 1,2-Diacyl-sn-glycerol. Phosphatidate + H2O <=> 1,2-Diacyl-sn-glycerol + Orthophosphate (R02239, EC 3.1.3.4). Catalysed by phosphatidate phosphatase LPIN: PGSY75_0303200.
* 1,2-Diacyl-sn-glycerol => Phosphatidate. ATP + 1,2-Diacyl-sn-glycerol <=> ADP + Phosphatidate (R02240, EC 2.7.1.107). Catalysed by diacylglycerol kinase (ATP): PGSY75_0930500, PGSY75_1471400.
* Phosphatidylcholine => 1-Acyl-sn-glycero-3-phosphocholine. Phosphatidylcholine + Sterol <=> 1-Acyl-sn-glycero-3-phosphocholine + Steryl ester (R02114, EC 2.3.1.43). Catalysed by lecithin-cholesterol acyltransferase: PGSY75_0629300.
* sn-Glycerol 3-phosphate <=> Glycerone phosphate. sn-Glycerol 3-phosphate + NAD+ <=> Glycerone phosphate + NADH + H+ (R00842, EC 1.1.1.8). Catalysed by glycerol-3-phosphate dehydrogenase (NAD+): PGSY75_1114800, PGSY75_1216200.
* sn-Glycerol 3-phosphate <=> Glycerone phosphate. sn-Glycerol 3-phosphate + FAD <=> Glycerone phosphate + FADH2 (R00848, EC 1.1.5.3). Catalysed by glycerol-3-phosphate dehydrogenase: PGSY75_0306400.
* sn-Glycerol 3-phosphate => 1-Acyl-sn-glycerol 3-phosphate. sn-Glycerol 3-phosphate + Acyl-CoA <=> 1-Acyl-sn-glycerol 3-phosphate + CoA (R00851, EC 2.3.1.15). Catalysed by glycerol-3-phosphate O-acyltransferase: PGSY75_1318200; glycerol-3-phosphate O-acyltransferase / dihydroxyacetone phosphate acyltransferase: PGSY75_1212500.
* Ethanolamine phosphate => N-Methylethanolamine phosphate. S-Adenosyl-L-methionine + Ethanolamine phosphate <=> S-Adenosyl-L-homocysteine + N-Methylethanolamine phosphate (R02037, EC 2.1.1.103). Catalysed by phosphoethanolamine N-methyltransferase: PGSY75_1343000.
* N-Methylethanolamine phosphate => Phosphodimethylethanolamine. S-Adenosyl-L-methionine + N-Methylethanolamine phosphate <=> S-Adenosyl-L-homocysteine + Phosphodimethylethanolamine (R06868, EC 2.1.1.103). Catalysed by phosphoethanolamine N-methyltransferase: PGSY75_1343000.
* Phosphodimethylethanolamine => Choline phosphate. S-Adenosyl-L-methionine + Phosphodimethylethanolamine <=> S-Adenosyl-L-homocysteine + Choline phosphate (R06869, EC 2.1.1.103). Catalysed by phosphoethanolamine N-methyltransferase: PGSY75_1343000.
* Phosphatidylethanolamine => Phosphatidylserine. Phosphatidylethanolamine + L-Serine <=> Phosphatidylserine + Ethanolamine (R07376, EC 2.7.8.29). Catalysed by phosphatidylserine synthase 2: PGSY75_1366800.
* CDP-diacylglycerol => Phosphatidylglycerophosphate. CDP-diacylglycerol + sn-Glycerol 3-phosphate <=> CMP + Phosphatidylglycerophosphate (R01801, EC 2.7.8.5). Catalysed by CDP-diacylglycerol---glycerol-3-phosphate 3-phosphatidyltransferase: PGSY75_0820200.
* Phosphatidylglycerol => Cardiolipin. 2 Phosphatidylglycerol <=> Cardiolipin + Glycerol (R07390, EC 2.7.8.-). Catalysed by cardiolipin synthase A/B: PGSY75_0609400.
* CDP-diacylglycerol => 1-Phosphatidyl-D-myo-inositol. CDP-diacylglycerol + myo-Inositol <=> CMP + 1-Phosphatidyl-D-myo-inositol (R01802, EC 2.7.8.11). Catalysed by CDP-diacylglycerol--inositol 3-phosphatidyltransferase: PGSY75_1315600.

Modules complete in this genome:
* Phosphatidylethanolamine (PE) biosynthesis, ethanolamine => PE (M00092)
